Peptidoglycan biosynthesis in Actinomyces bowdenii

Class: Cell wall biogenesis. Proteins placed by automatic annotation (unreviewed entries).

Member: D-alanine--D-alanine ligase (EC 6.3.2.4). Genes: ddl (EII10_04885, A0A3P1V624), ddl (EII10_03685, A0A3P1V8S6)
  2 D-alanine + ATP = D-alanyl-D-alanine + ADP + phosphate + H(+) [RHEA:11224]
Member: UDP-N-acetylmuramate dehydrogenase (EC 1.3.1.98). Genes: murB (EII10_01365, A0A3P1VBI7)
  UDP-N-acetyl-alpha-D-muramate + NADP(+) = UDP-N-acetyl-3-O-(1-carboxyvinyl)-alpha-D-glucosamine + NADPH + H(+) [RHEA:12248]
Member: glutamate racemase (EC 5.1.1.3). Genes: murI (EII10_05270, A0A3P1V7E1)
  L-glutamate = D-glutamate [RHEA:12813]
Member: UDP-N-acetylmuramoyl-L-alanine--D-glutamate ligase (EC 6.3.2.9). Genes: murD (EII10_06105, A0A3P1V5N9)
  UDP-N-acetyl-alpha-D-muramoyl-L-alanine + D-glutamate + ATP = UDP-N-acetyl-alpha-D-muramoyl-L-alanyl-D-glutamate + ADP + phosphate + H(+) [RHEA:16429]
Member: UDP-N-acetylglucosamine 1-carboxyvinyltransferase (EC 2.5.1.7). Genes: murA (EII10_04910, A0A3P1V7N2)
  phosphoenolpyruvate + UDP-N-acetyl-alpha-D-glucosamine = UDP-N-acetyl-3-O-(1-carboxyvinyl)-alpha-D-glucosamine + phosphate [RHEA:18681]
Member: UDP-N-acetylmuramate--L-alanine ligase (EC 6.3.2.8). Genes: murC (EII10_06120, A0A3P1V5I2)
  UDP-N-acetyl-alpha-D-muramate + L-alanine + ATP = UDP-N-acetyl-alpha-D-muramoyl-L-alanine + ADP + phosphate + H(+) [RHEA:23372]
Member: UDP-N-acetylmuramoyl-tripeptide--D-alanyl-D-alanine ligase (EC 6.3.2.10). Genes: murF (EII10_06095, A0A3P1V6F3)
  D-alanyl-D-alanine + UDP-N-acetyl-alpha-D-muramoyl-L-alanyl-gamma-D-glutamyl-meso-2,6-diaminopimelate + ATP = UDP-N-acetyl-alpha-D-muramoyl-L-alanyl-gamma-D-glutamyl-meso-2,6-diaminopimeloyl-D-alanyl-D-alanine + ADP + phosphate + H(+) [RHEA:28374]
Member: phospho-N-acetylmuramoyl-pentapeptide-transferase (EC 2.7.8.13). Genes: mraY (EII10_06100, A0A3P1V5I9)
  UDP-N-acetyl-alpha-D-muramoyl-L-alanyl-gamma-D-glutamyl-meso-2,6-diaminopimeloyl-D-alanyl-D-alanine + di-trans,octa-cis-undecaprenyl phosphate = di-trans,octa-cis-undecaprenyl diphospho-N-acetyl-alpha-D-muramoyl-L-alanyl-D-glutamyl-meso-2,6-diaminopimeloyl-D-alanyl-D-alanine + UMP [RHEA:28386]
Member: undecaprenyldiphospho-muramoylpentapeptide beta-N-acetylglucosaminyltransferase (EC 2.4.1.227). Genes: murG (EII10_06115, A0A3P1V5N3)
  di-trans,octa-cis-undecaprenyl diphospho-N-acetyl-alpha-D-muramoyl-L-alanyl-D-glutamyl-meso-2,6-diaminopimeloyl-D-alanyl-D-alanine + UDP-N-acetyl-alpha-D-glucosamine = di-trans,octa-cis-undecaprenyl diphospho-[N-acetyl-alpha-D-glucosaminyl-(1->4)]-N-acetyl-alpha-D-muramoyl-L-alanyl-D-glutamyl-meso-2,6-diaminopimeloyl-D-alanyl-D-alanine + UDP + H(+) [RHEA:31227]
Member: lipid II isoglutaminyl synthase (glutamine-hydrolyzing) (EC 6.3.5.13); glutaminase (EC 3.5.1.2). Genes: gatD (EII10_08675, A0A3P1V521)
  beta-D-GlcNAc-(1->4)-Mur2Ac(oyl-L-Ala-gamma-D-Glu-L-Lys-D-Ala-D-Ala)-di-trans,octa-cis-undecaprenyl diphosphate + L-glutamine + ATP + H2O = beta-D-GlcNAc-(1->4)-Mur2Ac(oyl-L-Ala-D-isoglutaminyl-L-Lys-D-Ala-D-Ala)-di-trans,octa-cis-undecaprenyl diphosphate + L-glutamate + ADP + phosphate + H(+) [RHEA:57928]
  L-glutamine + H2O = L-glutamate + NH4(+) [RHEA:15889]
Member: lipid II isoglutaminyl synthase (glutamine-hydrolyzing) (EC 6.3.5.13). Genes: murT (EII10_08680, A0A3P1V3Z3)
  beta-D-GlcNAc-(1->4)-Mur2Ac(oyl-L-Ala-gamma-D-Glu-L-Lys-D-Ala-D-Ala)-di-trans,octa-cis-undecaprenyl diphosphate + L-glutamine + ATP + H2O = beta-D-GlcNAc-(1->4)-Mur2Ac(oyl-L-Ala-D-isoglutaminyl-L-Lys-D-Ala-D-Ala)-di-trans,octa-cis-undecaprenyl diphosphate + L-glutamate + ADP + phosphate + H(+) [RHEA:57928]
  beta-D-GlcNAc-(1->4)-Mur2Ac(oyl-L-Ala-gamma-D-Glu-L-Lys-D-Ala-D-Ala)-di-trans,octa-cis-undecaprenyl diphosphate + ATP = beta-D-GlcNAc-(1->4)-Mur2Ac(oyl-L-Ala-gamma-D-O-P-Glu-L-Lys-D-Ala-D-Ala)-di-trans,octa-cis-undecaprenyl diphosphate + ADP [RHEA:59488]
  beta-D-GlcNAc-(1->4)-Mur2Ac(oyl-L-Ala-gamma-D-O-P-Glu-L-Lys-D-Ala-D-Ala)-di-trans,octa-cis-undecaprenyl diphosphate + NH4(+) = beta-D-GlcNAc-(1->4)-Mur2Ac(oyl-L-Ala-D-isoglutaminyl-L-Lys-D-Ala-D-Ala)-di-trans,octa-cis-undecaprenyl diphosphate + phosphate + H(+) [RHEA:57932]
Other members. Genes: murE (EII10_06090, A0A3P1V6V2), EII10_00030 (A0A3P1VC68)
